Organism: Orrella marina. Proteins placed by automatic annotation (unreviewed entries).

Other members. Genes: DBV39_01015 (A0A2R4XFL0)

Pathway: 3-chlorocatechol degradation (aromatic compound metabolism) in Orrella marina.
